Menaquinone biosynthesis in Antarcticimicrobium sediminis

Class: Quinol/quinone metabolism. Proteins placed by automatic annotation (unreviewed entries).

Sub-pathway: menaquinol from 1,4-dihydroxy-2-naphthoate
Step 2 of 2: demethylmenaquinone methyltransferase (EC 2.1.1.163); 2-methoxy-6-polyprenyl-1,4-benzoquinol methylase (EC 2.1.1.201). Genes: ubiE (E1B25_13665, A0A4R5ER00)
  a 2-demethylmenaquinol + S-adenosyl-L-methionine = a menaquinol + S-adenosyl-L-homocysteine + H(+) [RHEA:42640]
  a 2-methoxy-6-(all-trans-polyprenyl)benzene-1,4-diol + S-adenosyl-L-methionine = a 5-methoxy-2-methyl-3-(all-trans-polyprenyl)benzene-1,4-diol + S-adenosyl-L-homocysteine + H(+) [RHEA:28286]
